Organism: Davidia involucrata
Source: MapMan bin assignment (PLAZA 5.0)

Genes assigned to this bin (1):
- Dinv21526

MapMan bin: Coenzyme metabolism > prenylquinone biosynthesis > solanesyl diphosphate synthase activities > trans-long-chain prenyl diphosphate synthase (PPPS)
Identifier: 7.8.2.2
Parent bin: Coenzyme metabolism > prenylquinone biosynthesis > solanesyl diphosphate synthase activities
